EMBL GEMs Desulfuromonas soudanensis WTL: Cysteine Metabolism
Organism: Desulfuromonas soudanensis WTL
8 reactions and 13 genes.
The model file names no subsystems; reactions are grouped by the subsystem or pathway that their identifiers have in BiGG, VMH, KEGG or MetaCyc, so a group may be only a fragment of its pathway.

1. Alanyl aminopeptidase (cys-gly), EC 3.4.13.18
   Cys-Gly + H2O → L-Cysteine + Glycine  (cytosol)
   Genes: WP_053551438.1 or WP_053552062.1 or WP_053552165.1

2. Sulfate adenyltransferase, EC 2.7.7.4
   ATP + GTP + H2O + Sulfate → Adenosine 5'-phosphosulfate + GDP + Phosphate + Diphosphate  (cytosol)
   Genes: WP_053551598.1 or (WP_053551904.1 and WP_053551905.1)

3. Adenylyl-sulfate kinase, EC 2.7.1.25
   Adenosine 5'-phosphosulfate + ATP → ADP + H+ + 3'-Phosphoadenylyl sulfate  (cytosol)
   Genes: WP_053551090.1

4. Phosphoadenylyl-sulfate reductase (thioredoxin), EC 1.8.4.8
   3'-Phosphoadenylyl sulfate + Reduced thioredoxin → 2 H+ + Adenosine 3',5'-bisphosphate + Sulfite + Oxidized thioredoxin  (cytosol)
   Genes: WP_053551856.1

5. 3',5'-bisphosphate nucleotidase, EC 3.1.3.7
   H2O + Adenosine 3',5'-bisphosphate → AMP + Phosphate  (cytosol)
   Genes: WP_053550797.1

6. Phosphoadenylyl-sulfate reductase (glutaredoxin), EC 1.8.4.8
   Glutaredoxin (reduced) + 3'-Phosphoadenylyl sulfate → Glutaredoxin (oxidized) + 2 H+ + Adenosine 3',5'-bisphosphate + Sulfite  (cytosol)
   Genes: WP_053552091.1

7. Serine O-acetyltransferase, EC 2.3.1.30
   Acetyl-CoA + L-Serine ⇌ O-Acetyl-L-serine + CoA  (cytosol)
   Genes: WP_053551024.1

8. Cysteine synthase, EC 2.5.1.65
   O-Acetyl-L-serine + Hydrogen sulfide → Acetate + L-Cysteine + H+  (cytosol)
   Genes: WP_053549745.1 or WP_053551906.1